Type IVB secretion/DNA transfer system in Sulfuriferula AH1

Genome GCF_002162035.1 (Betaproteobacteria); 1 of 7 orthologous groups present.

- DotF, Type IVB secretion/DNA transfer system protein DotF/IcmG (COG6037): CAP31_RS08055 (WP_087447064.1, 638 aa)
Not found in this genome: DotC (COG6034), DotD (COG6035), DotE (COG6036), DotG (COG1357), DotH (COG6038), DotN (COG6039)
